Pyruvate metabolism in Caldicoprobacter oshimai DSM 21659
Subsystem of EMBL GEMs Caldicoprobacter oshimai DSM 21659, a genome-scale metabolic model of Caldicoprobacter oshimai DSM 21659. It holds 6 reactions and 4 genes.
The model file names no subsystems; reactions are grouped by the subsystem or pathway that their identifiers have in BiGG, VMH, KEGG or MetaCyc, so a group may be only a fragment of its pathway.

1. Acetate kinase (ACKr), EC 2.7.2.15
   Acetate + ATP <=> Acetyl phosphate + ADP  (cytosol)
   Genes: WP_025747043.1

2. Phosphotransacetylase (PTAr), EC 2.3.1.8
   Acetyl-CoA + Phosphate <=> Acetyl phosphate + CoA  (cytosol)
   Genes: WP_025747044.1

3. Alcohol dehydrogenase (ethanol) (ALCD2x), EC 1.1.1.71
   Ethanol + NAD+ <=> Acetaldehyde + H+ + NADH  (cytosol)

4. Acetaldehyde dehydrogenase (acetylating) (ACALD), EC 1.2.1.10
   Acetaldehyde + CoA + NAD+ <=> Acetyl-CoA + H+ + NADH  (cytosol)
   Genes: WP_025747397.1

5. Aldose reductase (acetol) (ALR3)
   Acetol + H+ + NADPH => (S)-Propane-1,2-diol + NADP+  (cytosol)

6. Oxaloacetate decarboxylase (OAADC), EC 4.1.1.3
   H+ + Oxaloacetate => CO2 + Pyruvate  (cytosol)
   Genes: WP_025746539.1

Genes: WP_025747397.1, WP_025747043.1, WP_025746539.1, WP_025747044.1